Purine metabolism in Paucisalibacillus globulus DSM 18846
Subsystem of EMBL GEMs Paucisalibacillus globulus DSM 18846, a genome-scale metabolic model of Paucisalibacillus globulus DSM 18846. It holds 4 reactions and 4 genes.
The model file names no subsystems; reactions are grouped by the subsystem or pathway that their identifiers have in BiGG, VMH, KEGG or MetaCyc, so a group may be only a fragment of its pathway.

reaction | equation | compartment | EC | gene rule | PMID
DADNK: Deoxyadenosine kinase | ATP + Deoxyadenosine → ADP + DAMP + H+ | cytosol | 2.7.1.76 | WP_026908488.1 | -
DGNSK: Deoxyguanosine kinase | ATP + Deoxyguanosine → ADP + DGMP + H+ | cytosol | 2.7.1.113, 2.7.1.145, 2.7.1.74 | WP_026908489.1 | -
GNNUC: Gnnuc | Guanosine + H2O → Guanine + D-Ribose | cytosol | 3.2.2.8 | WP_026909023.1 | -
NDPK9: Nucleoside diphosphate kinase  ATPIDP | ATP + IDP → ADP + ITP | cytosol | 2.7.4.6 | WP_026906557.1 | -